Organism: Zophobihabitans entericus. Proteins placed by automatic annotation (unreviewed entries).

Member: apolipoprotein N-acyltransferase (EC 2.3.1.269). Genes: lnt (IPMB12_08115, A0A6G9IBN3)
  N-terminal S-1,2-diacyl-sn-glyceryl-L-cysteinyl-[lipoprotein] + a glycerophospholipid = N-acyl-S-1,2-diacyl-sn-glyceryl-L-cysteinyl-[lipoprotein] + a 2-acyl-sn-glycero-3-phospholipid + H(+) [RHEA:48228]

Pathway: lipoprotein biosynthesis (N-acyl transfer) (protein modification) in Zophobihabitans entericus.
